Taurine and hypotaurine metabolism - Dehalobacter restrictus
KEGG pathway drs00430
Organism: Dehalobacter restrictus (Prokaryotes > Bacteria > Clostridia > Dehalobacter)
Genes are placed on KEGG's reference pathway by orthology. The organism may not use every step.
Class: Metabolism > Metabolism of other amino acids

[Phosphate acetyltransferase-acetate kinase pathway, acetyl-CoA => acetate (module M00579, complete in this genome)]
(1) Acetyl-CoA <=> Acetyl phosphate. Acetyl-CoA + Orthophosphate <=> CoA + Acetyl phosphate (R00230, EC 2.3.1.8). Catalysed by putative phosphotransacetylase: DEHRE_11180.
(2) Acetyl phosphate <=> Acetate. ATP + Acetate <=> ADP + Acetyl phosphate (R00315, EC 2.7.2.1). Catalysed by acetate kinase: DEHRE_05225.

[Modules complete in this genome]
- Phosphate acetyltransferase-acetate kinase pathway, acetyl-CoA => acetate (M00579)
